Organism: Lotus japonicus
Source: MapMan bin assignment (PLAZA 5.0)

Genes assigned to this bin (1):
- Lj1g0016472

MapMan bin: RNA processing > RNA surveillance > mRNA deadenylation-dependent decay > exoribonuclease (SOV)
Identifier: 16.4.2.7
Parent bin: RNA processing > RNA surveillance > mRNA deadenylation-dependent decay
